A KEGG organism pathway
Organism: Sphingobacterium cellulitidis (Prokaryotes > Bacteria > Bacteroidota > Sphingobacterium)
Genes are placed on KEGG's reference pathway by orthology. The organism may not use every step.
Only part of this genome's gene assignments is listed here.

Interactions and regulation (reference wiring, genes placed by orthology)
- lpxA activates KDO2-lipid A.

Genes
- lpxA (ACF3OC_17145): UDP-N-acetylglucosamine acyltransferase [K00677; EC 2.3.1.129]

The pathway described above: Cationic antimicrobial peptide (CAMP) resistance - Sphingobacterium cellulitidis
KEGG pathway scel01503
Class: Human Diseases > Drug resistance: antimicrobial
